Organism: Eubacterium maltosivorans. Proteins placed by automatic annotation (unreviewed entries).

Member: beta-ketoacyl-[acyl-carrier-protein] synthase III (EC 2.3.1.180). Genes: fabH (CPZ25_001335, A0A4P9C609)
  malonyl-[ACP] + acetyl-CoA + H(+) = 3-oxobutanoyl-[ACP] + CO2 + CoA [RHEA:12080]
Member: 3-oxoacyl-[acyl-carrier-protein] reductase (EC 1.1.1.100). Genes: fabG (CPZ25_001355, A0A4P9C3S2)
  a (3R)-hydroxyacyl-[ACP] + NADP(+) = a 3-oxoacyl-[ACP] + NADPH + H(+) [RHEA:17397]
Member: beta-ketoacyl-[acyl-carrier-protein] synthase I (EC 2.3.1.41); beta-ketoacyl-[acyl-carrier-protein] synthase II (EC 2.3.1.179). Genes: fabF (CPZ25_001360, A0A4P9C408)
  a fatty acyl-[ACP] + malonyl-[ACP] + H(+) = a 3-oxoacyl-[ACP] + holo-[ACP] + CO2 [RHEA:22836]
  (9Z)-hexadecenoyl-[ACP] + malonyl-[ACP] + H(+) = 3-oxo-(11Z)-octadecenoyl-[ACP] + holo-[ACP] + CO2 [RHEA:55040]
Other members. Genes: accB (CPZ25_001315, A0A4P9C5S3), acpP (CPZ25_020190, A0A4V1GMJ7)

Pathway: fatty acid biosynthesis (lipid metabolism) in Eubacterium maltosivorans.
